A KEGG organism pathway
Organism: Serratia symbiotica (Prokaryotes > Bacteria > Enterobacteria > Serratia)
Derived from the reference map by orthology, which does not show that the pathway is active here.

## Reactions
  UDP-N-acetyl-alpha-D-glucosamine => UDP-N-acetyl-3-(1-carboxyvinyl)-D-glucosamine. Phosphoenolpyruvate + UDP-N-acetyl-alpha-D-glucosamine <=> UDP-N-acetyl-3-(1-carboxyvinyl)-D-glucosamine + Orthophosphate (R00660, EC 2.5.1.7). Catalysed by UDP-N-acetylglucosamine 1-carboxyvinyltransferase: murA (SCc_603).
  UDP-N-acetyl-3-(1-carboxyvinyl)-D-glucosamine => UDP-N-acetylmuramate. UDP-N-acetylmuramate + NAD+ <=> UDP-N-acetyl-3-(1-carboxyvinyl)-D-glucosamine + NADH + H+ (R03191, EC 1.3.1.98). Catalysed by UDP-N-acetylmuramate dehydrogenase: murB (SCc_736).
  UDP-N-acetylmuramate => UDP-N-acetylmuramoyl-L-alanine. ATP + UDP-N-acetylmuramate + L-Alanine <=> ADP + Orthophosphate + UDP-N-acetylmuramoyl-L-alanine (R03193, EC 6.3.2.8). Catalysed by UDP-N-acetylmuramate--alanine ligase: murC (SCc_138).
  UDP-N-acetylmuramoyl-L-alanine => UDP-N-acetylmuramoyl-L-alanyl-D-glutamate. ATP + UDP-N-acetylmuramoyl-L-alanine + D-Glutamate <=> ADP + Orthophosphate + UDP-N-acetylmuramoyl-L-alanyl-D-glutamate (R02783, EC 6.3.2.9). Catalysed by UDP-N-acetylmuramoylalanine--D-glutamate ligase: murD (SCc_135).
  UDP-N-acetylmuramoyl-L-alanyl-gamma-D-glutamyl-L-lysine + D-Alanyl-D-alanine => UDPMurNAc(oyl-L-Ala-D-gamma-Glu-L-Lys-D-Ala-D-Ala). ATP + UDP-N-acetylmuramoyl-L-alanyl-gamma-D-glutamyl-L-lysine + D-Alanyl-D-alanine <=> ADP + Orthophosphate + UDPMurNAc(oyl-L-Ala-D-gamma-Glu-L-Lys-D-Ala-D-Ala) (R04573, EC 6.3.2.10). Catalysed by UDP-N-acetylmuramoyl-tripeptide--D-alanyl-D-alanine ligase: murF (SCc_133).
  UDPMurNAc(oyl-L-Ala-D-gamma-Glu-L-Lys-D-Ala-D-Ala) + di-trans,poly-cis-Undecaprenyl phosphate => MurAc(oyl-L-Ala-D-gamma-Glu-L-Lys-D-Ala-D-Ala)-diphospho-undecaprenol. UDPMurNAc(oyl-L-Ala-D-gamma-Glu-L-Lys-D-Ala-D-Ala) + di-trans,poly-cis-Undecaprenyl phosphate <=> UMP + MurAc(oyl-L-Ala-D-gamma-Glu-L-Lys-D-Ala-D-Ala)-diphospho-undecaprenol (R05629, EC 2.7.8.13). Catalysed by phospho-N-acetylmuramoyl-pentapeptide-transferase: mraY (SCc_134).
  MurAc(oyl-L-Ala-D-gamma-Glu-L-Lys-D-Ala-D-Ala)-diphospho-undecaprenol => Undecaprenyl-diphospho-N-acetylmuramoyl-(N-acetylglucosamine)-L-alanyl-gamma-D-glutamyl-L-lysyl-D-alanyl-D-alanine. MurAc(oyl-L-Ala-D-gamma-Glu-L-Lys-D-Ala-D-Ala)-diphospho-undecaprenol + UDP-N-acetyl-alpha-D-glucosamine <=> Undecaprenyl-diphospho-N-acetylmuramoyl-(N-acetylglucosamine)-L-alanyl-gamma-D-glutamyl-L-lysyl-D-alanyl-D-alanine + UDP (R05662, EC 2.4.1.227). Catalysed by UDP-N-acetylglucosamine--N-acetylmuramyl-(pentapeptide) pyrophosphoryl-undecaprenol N-acetylglucosamine transferase: murG (SCc_137).
  UDP-N-acetylmuramoyl-L-alanyl-D-glutamate => UDP-N-acetylmuramoyl-L-alanyl-gamma-D-glutamyl-meso-2,6-diaminopimelate. ATP + UDP-N-acetylmuramoyl-L-alanyl-D-glutamate + meso-2,6-Diaminoheptanedioate <=> ADP + Orthophosphate + UDP-N-acetylmuramoyl-L-alanyl-gamma-D-glutamyl-meso-2,6-diaminopimelate (R02788, EC 6.3.2.13). Catalysed by UDP-N-acetylmuramoyl-L-alanyl-D-glutamate--2,6-diaminopimelate ligase: murE (SCc_132).
  UDP-N-acetylmuramoyl-L-alanyl-gamma-D-glutamyl-meso-2,6-diaminopimelate + D-Alanyl-D-alanine => UDP-N-acetylmuramoyl-L-alanyl-D-glutamyl-6-carboxy-L-lysyl-D-alanyl-D-alanine. ATP + UDP-N-acetylmuramoyl-L-alanyl-gamma-D-glutamyl-meso-2,6-diaminopimelate + D-Alanyl-D-alanine <=> ADP + Orthophosphate + UDP-N-acetylmuramoyl-L-alanyl-D-glutamyl-6-carboxy-L-lysyl-D-alanyl-D-alanine (R04617, EC 6.3.2.10). Catalysed by UDP-N-acetylmuramoyl-tripeptide--D-alanyl-D-alanine ligase: murF.
  UDP-N-acetylmuramoyl-L-alanyl-D-glutamyl-6-carboxy-L-lysyl-D-alanyl-D-alanine + di-trans,poly-cis-Undecaprenyl phosphate => Undecaprenyl-diphospho-N-acetylmuramoyl-L-alanyl-D-glutamyl-meso-2,6-diaminopimeloyl-D-alanyl-D-alanine. UDP-N-acetylmuramoyl-L-alanyl-D-glutamyl-6-carboxy-L-lysyl-D-alanyl-D-alanine + di-trans,poly-cis-Undecaprenyl phosphate <=> UMP + Undecaprenyl-diphospho-N-acetylmuramoyl-L-alanyl-D-glutamyl-meso-2,6-diaminopimeloyl-D-alanyl-D-alanine (R05630, EC 2.7.8.13). Catalysed by phospho-N-acetylmuramoyl-pentapeptide-transferase: mraY.
  Undecaprenyl-diphospho-N-acetylmuramoyl-L-alanyl-D-glutamyl-meso-2,6-diaminopimeloyl-D-alanyl-D-alanine => Undecaprenyl-diphospho-N-acetylmuramoyl-(N-acetylglucosamine)-L-alanyl-D-glutamyl-meso-2,6-diaminopimeloyl-D-alanyl-D-alanine. Undecaprenyl-diphospho-N-acetylmuramoyl-L-alanyl-D-glutamyl-meso-2,6-diaminopimeloyl-D-alanyl-D-alanine + UDP-N-acetyl-alpha-D-glucosamine <=> Undecaprenyl-diphospho-N-acetylmuramoyl-(N-acetylglucosamine)-L-alanyl-D-glutamyl-meso-2,6-diaminopimeloyl-D-alanyl-D-alanine + UDP (R05032, EC 2.4.1.227). Catalysed by UDP-N-acetylglucosamine--N-acetylmuramyl-(pentapeptide) pyrophosphoryl-undecaprenol N-acetylglucosamine transferase: murG.
  UDP-N-acetyl-3-(1-carboxyvinyl)-D-glucosamine => UDP-N-acetylmuramate. UDP-N-acetylmuramate + NADP+ <=> UDP-N-acetyl-3-(1-carboxyvinyl)-D-glucosamine + NADPH + H+ (R03192, EC 1.3.1.98). Catalysed by UDP-N-acetylmuramate dehydrogenase: murB.
  D-Alanine <=> D-Alanyl-D-alanine. ATP + 2 D-Alanine <=> ADP + Orthophosphate + D-Alanyl-D-alanine (R01150, EC 6.3.2.4). Catalysed by D-alanine-D-alanine ligase: ddlB (SCc_139).
  trans,trans-Farnesyl diphosphate => di-trans,poly-cis-Undecaprenyl diphosphate. trans,trans-Farnesyl diphosphate + 8 Isopentenyl diphosphate <=> di-trans,poly-cis-Undecaprenyl diphosphate + 8 Diphosphate (R06447, EC 2.5.1.31). Catalysed by undecaprenyl diphosphate synthase: uppS (SCc_210).
  di-trans,poly-cis-Undecaprenyl diphosphate => di-trans,poly-cis-Undecaprenyl phosphate. di-trans,poly-cis-Undecaprenyl diphosphate + H2O <=> di-trans,poly-cis-Undecaprenyl phosphate + Orthophosphate (R05627, EC 3.6.1.27). Catalysed by undecaprenyl-diphosphatase: bacA (SCc_527).

## Other genes on the map
  ftsI (SCc_131): transpeptidase involved in septal peptidoglycan synthesis (penicillin-binding protein 3) [K03587; EC 3.4.16.4]
  ftsW (SCc_136): cell division membrane protein involved in shape determination [K03588; EC 2.4.99.28]
  mrdB (SCc_255): rod shape determining protein RodA [K05837; EC 2.4.99.28]
  mrdA (SCc_256): penicillin-binding protein 2 [K05515; EC 3.4.16.4]
  mrcA (SCc_634): penicillin-binding protein 1A [K05366; EC 2.4.99.28, 3.4.16.4]

## Compounds on the reference map, across all species
UDP-N-acetyl-alpha-D-glucosamine; D-Alanine; trans,trans-Farnesyl diphosphate; UDP-N-acetylmuramoyl-L-alanyl-D-glutamate; D-Alanyl-D-alanine; UDP-N-acetylmuramate; UDP-N-acetylmuramoyl-L-alanine; di-trans,poly-cis-Undecaprenyl diphosphate; UDP-N-acetyl-3-(1-carboxyvinyl)-D-glucosamine; UDPMurNAc(oyl-L-Ala-D-gamma-Glu-L-Lys-D-Ala-D-Ala); MurAc(oyl-L-Ala-D-gamma-Glu-L-Lys-D-Ala-D-Ala)-diphospho-undecaprenol; UDP-N-acetylmuramoyl-L-alanyl-gamma-D-glutamyl-meso-2,6-diaminopimelate; UDP-N-acetylmuramoyl-L-alanyl-D-glutamyl-6-carboxy-L-lysyl-D-alanyl-D-alanine; UDP-N-acetylmuramoyl-L-alanyl-gamma-D-glutamyl-L-lysine; Undecaprenyl-diphospho-N-acetylmuramoyl-(N-acetylglucosamine)-L-alanyl-gamma-D-glutamyl-L-lysyl-D-alanyl-D-alanine; Undecaprenyl-diphospho-N-acetylmuramoyl-(N-acetylglucosamine)-L-alanyl-D-isoglutaminyl-L-lysyl-D-alanyl-D-alanine; Undecaprenyl-diphospho-N-acetylmuramoyl-(N-acetylglucosamine)-L-alanyl-D-isoglutaminyl-L-lysyl-(glycyl)5-D-alanyl-D-alanine; Crosslinked peptidoglycan; Undecaprenyl-diphospho-N-acetylmuramoyl-L-alanyl-D-glutamyl-meso-2,6-diaminopimeloyl-D-alanyl-D-alanine; Undecaprenyl-diphospho-N-acetylmuramoyl-(N-acetylglucosamine)-L-alanyl-D-glutamyl-meso-2,6-diaminopimeloyl-D-alanyl-D-alanine; Undecaprenyl-diphospho-N-acetylmuramoyl-(N-acetylglucosamine)-L-alanyl-D-isoglutaminyl-L-lysyl-(glycyl)-D-alanyl-D-alanine; Undecaprenyl-diphospho-N-acetylmuramoyl-(N-acetylglucosamine)-L-alanyl-D-isoglutaminyl-L-lysyl-(glycyl)3-D-alanyl-D-alanine; Undecaprenyl-diphospho-N-acetylmuramoyl-(N-acetylglucosamine)-L-alanyl-gamma-D-glutamyl-L-lysyl-(L-alanyl-L-alanyl)-D-alanyl-D-alanine; Undecaprenyl-diphospho-N-acetylmuramoyl-(N-acetylglucosamine)-L-alanyl-gamma-D-glutamyl-L-lysyl-(L-alanyl)-D-alanyl-D-alanine; di-trans,poly-cis-Undecaprenyl phosphate; di-trans,poly-cis-Undecaprenol; UDP-N-acetyl-alpha-D-muramoyl-L-alanyl-L-glutamate

The pathway described above: Peptidoglycan biosynthesis - Serratia symbiotica
KEGG pathway ssz00550
Class: Metabolism > Glycan biosynthesis and metabolism

Peptidoglycan is a macromolecule made of long aminosugar strands cross-linked by short peptides. It forms the cell wall in bacteria surrounding the cytoplasmic membrane. The glycan strands are typically comprised of repeating N-acetylglucosamine (GlcNAc) and N-acetylmuramic acid (MurNAc) disaccharides. Each MurNAc is linked to a peptide of three to five amino acid residues. Disaccharide subunits are first assembled on the cytoplasmic side of the bacterial membrane on a polyisoprenoid anchor (lipid I and II). Polymerization of disaccharide subunits by transglycosylases and cross-linking of glycan strands by transpeptidases occur on the other side of the membrane. Bacterial cell wall biosynthesis inhibitors form a major class of antibiotics.

## Related pathways
  D-Amino acid metabolism; Amino sugar and nucleotide sugar metabolism; Terpenoid backbone biosynthesis
